# RNA processing > RNA modification > acetylation > tRNA/rRNA cytidine acetyltransferase

Organism: Helianthus annuus
Source: MapMan bin assignment (PLAZA 5.0)

Genes assigned to this bin (1):
- HanXRQChr16g0513231

Identifier: 16.5.9.1
Parent bin: RNA processing > RNA modification > acetylation
